# Cytoskeleton organisation > actin and tubulin folding > Prefoldin co-chaperone complex > component PFD2

Organism: Micromonas commoda
Source: MapMan bin assignment (PLAZA 5.0)

Genes assigned to this bin (1):
- MCO05G108

Identifier: 20.3.2.2
Parent bin: Cytoskeleton organisation > actin and tubulin folding > Prefoldin co-chaperone complex
